Metabolic network seed_Opt171101_1 of Streptococcus pneumoniae (strain ATCC BAA-255 / R6): one group of reactions.

- (R)-S-Lactoylglutathione methylglyoxal-lyase (isomerizing) (rxn01834): (R)-S-lactoylglutathione <=> methylglyoxal + glutathione [cytoplasm]. Genes: peg.864
- S-ribosylhomocysteine lyase (rxn05958): (S)-4,5-dihydroxypentane-2,3-dione + L-homocysteine <=> S-(5-deoxy-D-ribos-5-yl)-L-homocysteine [cytoplasm]. Genes: peg.308

Group: Lyases: carbon-sulfur lyases (EC 4.4)
